Disease: Dissecting Aneurysm
Species: Mus musculus
Database: Rat Genome Database disease ontology annotations
Description: An aneurysm caused by a tear in the TUNICA INTIMA of a blood vessel leading to interstitial HEMORRHAGE, and splitting (dissecting) of the vessel wall, often involving the AORTA. Dissection between the tunica intima and TUNICA MEDIA causes luminal occlusion. Dissection at the media, or between the media and the outer ADVENTITIA causes aneurismal dilation.
Identifier: DOID:9006045
Synonyms: Blood Vessel Dissection
Parent terms: is a Aneurysm
Child terms with annotated genes: Loeys-Dietz syndrome (12)
Evidence codes: ISO sequence orthology

Genes annotated directly (8):
- Mmp1a (matrix metallopeptidase 1a (interstitial collagenase)): ISO PMID:15561045
- Mmp1b (matrix metallopeptidase 1b (interstitial collagenase)): ISO PMID:15561045
- Agt (angiotensinogen): ISO from CTD PMID:17502491
- Col1a1 (collagen, type I, alpha 1): ISO from CTD PMID:8757037
- Smad3 (SMAD family member 3): ISO from CTD PMID:21217753
- Tgfbr1 (transforming growth factor, beta receptor I): ISO from CTD PMID:22772368
- Tgfbr2 (transforming growth factor, beta receptor II): ISO from CTD PMID:16027248
- Edn2 (endothelin 2): ISO PMID:11947982

Further genes annotated to more specific terms (9):
Tmpo, Fbn1, Abca3, Mylk, Tgfb3, Smad2, Acox1, Fbn2, Tgfb2
